Organism: Anthoceros agrestis
Source: MapMan bin assignment (PLAZA 5.0)

Genes assigned to this bin (1):
- AagrBONN_evm.TU.Sc2ySwM_117.2413

MapMan bin: RNA processing > pre-mRNA splicing > spliceosome assembly and disassembly > RNA helicase activities > RNA helicase (Prp5)
Identifier: 16.2.7.1.2
Parent bin: RNA processing > pre-mRNA splicing > spliceosome assembly and disassembly > RNA helicase activities
